Pathway: Bacterial chemotaxis - Sphingomonas sinipercae
KEGG pathway ssin02030
Organism: Sphingomonas sinipercae (Prokaryotes > Bacteria > Alphaproteobacteria > Sphingomonas)
Genes are placed on KEGG's reference pathway by orthology. The organism may not use every step.
Class: Cellular Processes > Cell motility

## Interactions and regulation (reference wiring, genes placed by orthology)
  G7078_07675 [cheA] activates G7078_07665 [cheY] and G7078_07660 [cheB] by phosphorylation.
  G7078_07660 [cheB] activates and inhibits G7078_07860 [mcp] by demethylation.
  G7078_07860 [mcp] activates the complex of G7078_07670 [cheW] + G7078_07675 [cheA].
  G7078_07655 [cheR] activates and inhibits G7078_07860 [mcp] by methylation.

## Genes
  G7078_07860: chemotaxis protein [K03406]
  G7078_07675: chemotaxis protein CheA [K03407; EC 2.7.13.3]
  G7078_07670: chemotaxis protein CheW [K03408]
  G7078_07665: response regulator [K03413]
  G7078_07660: response regulator [K03412; EC 3.1.1.61, 3.5.1.44]
  G7078_07655: protein-glutamate O-methyltransferase CheR [K00575; EC 2.1.1.80]
